MapMan bin: RNA processing > RNA modification > tRNA methylation > TRM7-TRM732/TRM734 tRNA cytidine/guanosine-methyltransferase complex > component TRM7
Species: Panicum hallii
Database: MapMan bin assignment (PLAZA 5.0)
Identifier: 16.5.7.2.1
Parent bin: RNA processing > RNA modification > tRNA methylation > TRM7-TRM732/TRM734 tRNA cytidine/guanosine-methyltransferase complex

Genes assigned to this bin (1):
- Pahal.4G022000
